Organism: Mus musculus (translated from human by orthology)
Evidence: text mining, prediction, high-throughput screens or automatic expansion of pathway diagrams; not curated as such by hand

Text-mined or predicted regulation:
- Nr2c1 (Nuclear receptor subfamily 2 group C member 1) represses transcription of [this gene product] [ExTRI, GEREDB; PMID 10391141]
- Vdr (Vitamin D3 receptor) induces transcription of [this gene product] [GEREDB, ReMap, DoRothEA confidence D; PMID 17547532]
- Transcription factors without a cited paper, each regulates transcription of [this gene product]: Ctcf, Egr1, Esr1, Gata3, Sox2, Tfap2c [PAZAR, DoRothEA confidence D]; E2f1, Foxa1 [JASPAR, PAZAR, DoRothEA confidence C]; Ets1, Smad3 [ARACNe-GTEx, ReMap, DoRothEA confidence C]; Fos [JASPAR, PAZAR, ReMap, DoRothEA confidence B]; Fosl1, Fosl2 [JASPAR, ReMap, DoRothEA confidence C]; Grhl2, Klf4, Klf5, Runx2, Tp63, Usf1, Usf2, Zc3h8, Zfp273, Zfp457, Zfp58, Zfp595, Zfp708, Zfp738, Zfp85, Znf728, Znf750 [ReMap, DoRothEA confidence D]; Stat1 [ARACNe-GTEx, PAZAR, DoRothEA confidence D]; Tcf4 [ENCODE-proximal]

Target: Hrh1
Identifier: P70174
Protein name: Histamine H1 receptor